Organism: Clavibacter michiganensis subsp. michiganensis NCPPB 382. Proteins placed by automatic annotation (unreviewed entries).

Member: purine-nucleoside phosphorylase (EC 2.4.2.1). Genes: punA (CMM_0989, A5CPM9)
  a purine 2'-deoxy-D-ribonucleoside + phosphate = a purine nucleobase + 2-deoxy-alpha-D-ribose 1-phosphate [RHEA:36431]

Pathway: purine nucleoside salvage (purine metabolism) in Clavibacter michiganensis subsp. michiganensis NCPPB 382.
